Glycolysis in Olsenella uli DSM 7084

Genome GCF_000143845.1 (Actinomycetota); 11 of 18 orthologous groups present.

- Pgi, Glucose-6-phosphate isomerase (COG0166; EC 5.3.1.9): OLSU_RS08680 (WP_013252572.1, 567 aa)
- OxdD, Oxalate decarboxylase/archaeal phosphoglucose isomerase (COG2140; EC 5.3.1.9): OLSU_RS07085 (WP_013252272.1, 258 aa)
- PfkA, 6-phosphofructokinase, ATP- or PPi-dependent (COG0205; EC 2.7.1.11;EC 2.7.1.90): OLSU_RS02435 (WP_013251360.1, 419 aa), OLSU_RS05910 (WP_013252040.1, 359 aa)
- RbsK, 6-phosphofructokinase, ribokinase family (COG0524; EC 2.7.1.11): OLSU_RS00350 (WP_013250950.1, 311 aa), OLSU_RS00975 (WP_013251072.1, 366 aa), OLSU_RS02145 (WP_013251307.1, 316 aa), OLSU_RS03060 (WP_013251487.1, 315 aa), OLSU_RS03090 (WP_013251493.1, 289 aa), OLSU_RS06240 (WP_013252107.1, 328 aa), OLSU_RS07025 (WP_013252260.1, 266 aa), OLSU_RS07030 (WP_013252261.1, 261 aa), OLSU_RS07035 (WP_013252262.1, 321 aa), OLSU_RS07045 (WP_013252264.1, 312 aa)
- Fba, Fructose bisphosphate aldolase, class II (COG0191; EC 4.1.2.13): OLSU_RS00345 (WP_013250949.1, 281 aa), OLSU_RS00585 (WP_013250996.1, 295 aa), OLSU_RS02005 (WP_013251280.1, 283 aa), OLSU_RS02655 (WP_013251404.1, 283 aa), OLSU_RS03315 (WP_013251538.1, 279 aa), OLSU_RS03365 (WP_013251548.1, 290 aa)
- TpiA, Triosephosphate isomerase (COG0149; EC 5.3.1.1): OLSU_RS00555 (WP_013250990.1, 236 aa), OLSU_RS06355 (WP_013252126.1, 254 aa)
- GapA, Glyceraldehyde-3-phosphate dehydrogenase (COG0057; EC 1.2.1.12): OLSU_RS06365 (WP_013252128.1, 341 aa)
- Pgk, 3-phosphoglycerate kinase (COG0126; EC 2.7.2.3): OLSU_RS06360 (WP_013252127.1, 396 aa)
- GpmA, Phosphoglycerate mutase, BPG-dependent (COG0588; EC 5.4.2.11): OLSU_RS01240 (WP_013251124.1, 254 aa)
- Eno, Enolase (COG0148; EC 4.2.1.11): OLSU_RS01795 (WP_013251237.1, 429 aa)
- PykF, Pyruvate kinase (COG0469; EC 2.7.1.40): OLSU_RS02715 (WP_013251416.1, 480 aa)
Not found in this genome: Glk (COG0837), Hxk (COG5026), Pfk2 (COG4809), Fba1 (COG3588), FbaB (COG1830), GpmI (COG0696), ApgM (COG3635)
